RNA processing > organelle machinery > pre-RNA splicing > mitochondrial RNA splicing > splicing factor (MISF26)
Zea mays, MapMan bin assignment (MapMan store resource 537)

Identifier: 16.6.1.2.11
Parent bin: RNA processing > organelle machinery > pre-RNA splicing > mitochondrial RNA splicing

Genes assigned to this bin (2):
- LOC103649696 (pentatricopeptide repeat-containing protein At1g66345, mitochondrial)
- LOC100383260 (Pentatricopeptide repeat-containing protein mitochondrial)
